Organism: Xenopus tropicalis

Inferred computationally, by protein orthology, from the curated human pathway; names of forms and residue numbers follow that pathway's proteins.

Steps in order:

Step 1. CSGALNACTs transfer GalNAc to CS linker glycan
Inputs: UDP-GalNAc + GlcA-Gal-Gal-Xyl-CS proteins
Outputs: H+ + UDP + chondroitin(1)-core proteins
Compartment: Golgi lumen
Enzyme or catalyst: CSGALNACT [Golgi membrane], glucuronosyl-N-acetylgalactosaminyl-proteoglycan 4-beta-N-acetylgalactosaminyltransferase activity (EC 2.4.1.175)
Where:
  UDP-GalNAc = UDP-N-acetyl-D-galactosamine(2-)
  GlcA-Gal-Gal-Xyl-CS proteins = any of GlcA-Gal-Gal-Xyl-BCAN, GlcA-Gal-Gal-Xyl-BGN, GlcA-Gal-Gal-Xyl-CSPG5, GlcA-Gal-Gal-Xyl-NCAN, GlcA-Gal-Gal-Xyl-VCAN
  GlcA-Gal-Gal-Xyl-BCAN: with O-xylosyl-L-serine
  GlcA-Gal-Gal-Xyl-BGN: with O-xylosyl-L-serine
  GlcA-Gal-Gal-Xyl-CSPG5: with O-xylosyl-L-serine
  GlcA-Gal-Gal-Xyl-NCAN: with O-xylosyl-L-serine
  GlcA-Gal-Gal-Xyl-VCAN: with O-xylosyl-L-serine
  chondroitin(1)-core proteins = any of chondroitin(1)-BCAN, chondroitin(1)-BGN, chondroitin(1)-CSPG5, chondroitin(1)-NCAN, chondroitin(1)-VCAN
  chondroitin(1)-BCAN: with O-xylosyl-L-serine
  chondroitin(1)-BGN: with O-xylosyl-L-serine
  chondroitin(1)-CSPG5: with O-xylosyl-L-serine
  chondroitin(1)-NCAN: with O-xylosyl-L-serine
  chondroitin(1)-VCAN: with O-xylosyl-L-serine
  CSGALNACT = any of csgalnact1, csgalnact2
Evidence (PubMed): 12163485, 11788602, 27599773
Follows, from another pathway: B3GAT dimers transfer GlcA to tetrasaccharide linker
Followed by: step 2

Step 2. A glucuronate moiety is added to chondroitin
Inputs: UDP-GlcA + chondroitin(1)-core proteins
Outputs: chondroitin(2)-core proteins + H+ + UDP
Compartment: Golgi lumen
Enzyme or catalyst: Chondroitin polymerase complex [Golgi membrane], N-acetylgalactosaminyl-proteoglycan 3-beta-glucuronosyltransferase activity (EC 2.4.1.226)
Where:
  UDP-GlcA = UDP-alpha-D-glucuronate(3-)
  chondroitin(2)-core proteins = any of chondroitin(2)-BCAN, chondroitin(2)-BGN, chondroitin(2)-CSPG5, chondroitin(2)-NCAN, chondroitin(2)-VCAN
  chondroitin(2)-BCAN: with O-xylosyl-L-serine
  chondroitin(2)-BGN: with O-xylosyl-L-serine
  chondroitin(2)-CSPG5: with O-xylosyl-L-serine
  chondroitin(2)-NCAN: with O-xylosyl-L-serine
  chondroitin(2)-VCAN: with O-xylosyl-L-serine
  Chondroitin polymerase complex = complex of CHPF,CHPF2, CHSY1,CHSY3
  CHPF,CHPF2 = any of CHPF, CHPF2
  CHSY1,CHSY3 = any of CHSY1, CHSY3
Evidence (PubMed): 11514575, 21129727, 18316376, 23774590, 12907687, 12145278, 21129728, 12761225
Followed by: step 4, step 3

Step 3. GalNAc is added to chondroitin
Inputs: chondroitin(2)-core proteins + UDP-GalNAc
Outputs: H+ + UDP + chondroitin(3)-core proteins
Compartment: Golgi lumen
Enzyme or catalyst: Chondroitin polymerase complex [Golgi membrane], glucuronosyl-N-acetylgalactosaminyl-proteoglycan 4-beta-N-acetylgalactosaminyltransferase activity (EC 2.4.1.175)
Where:
  chondroitin(3)-core proteins = any of chondroitin(3)-BCAN, chondroitin(3)-BGN, chondroitin(3)-CSPG5, chondroitin(3)-NCAN, chondroitin(3)-VCAN
  chondroitin(3)-BCAN: with O-xylosyl-L-serine
  chondroitin(3)-BGN: with O-xylosyl-L-serine
  chondroitin(3)-CSPG5: with O-xylosyl-L-serine
  chondroitin(3)-NCAN: with O-xylosyl-L-serine
  chondroitin(3)-VCAN: with O-xylosyl-L-serine
Evidence (PubMed): 11514575, 21129727, 23774590, 12907687, 21129728, 12761225
Followed by: step 5, step 7

Step 4. GalNAc is added to chondroitin
Inputs: chondroitin(2)-core proteins + UDP-GalNAc
Outputs: H+ + UDP + chondroitin(3)-core proteins
Compartment: Golgi lumen
Enzyme or catalyst: CSGALNACT [Golgi membrane], glucuronosyl-N-acetylgalactosaminyl-proteoglycan 4-beta-N-acetylgalactosaminyltransferase activity (EC 2.4.1.175)
Evidence (PubMed): 23774590, 12163485, 11788602, 27599773
Followed by: step 5, step 7

Step 5. CHST11,12,13,9 transfer sulfate to (4-)GalNAc
Inputs: chondroitin(3)-core proteins + PAPS
Outputs: H+ + C4S-PG + PAP
Compartment: Golgi lumen
Enzyme or catalyst: CHST9,11,12,13 [Golgi membrane], chondroitin 4-sulfotransferase activity (EC 2.8.2.5)
Where:
  PAPS = 3'-phosphonato-5'-adenylyl sulfate(4-)
  C4S-PG = any of C4S-BCAN, C4S-BGN, C4S-CSPG5, C4S-NCAN, C4S-VCAN
  C4S-BCAN: with O-xylosyl-L-serine
  C4S-BGN: with O-xylosyl-L-serine
  C4S-CSPG5: with O-xylosyl-L-serine
  C4S-NCAN: with O-xylosyl-L-serine
  C4S-VCAN: with O-xylosyl-L-serine
  PAP = adenosine 3',5'-bismonophosphate(4-)
  CHST9,11,12,13 = any of CHST11, CHST12, CHST13, chst8
Evidence (PubMed): 10781601, 29514872, 12080076, 11056388, 11139592
Follows, from another pathway: SLC35B2,3 exchange cytosolic PAPS with Golgi PAP
Followed by: step 6, step 8
Leads on, in another pathway, to: DSE converts GlcA to IdoA

Step 6. CHST15 transfers sulfate to (6-)GalNAc-4-sulfate
Inputs: C4S-PG + PAPS
Outputs: H+ + CSE-PG + PAP
Compartment: Golgi lumen
Enzyme or catalyst: CHST15 [Golgi membrane], N-acetylgalactosamine 4-sulfate 6-O-sulfotransferase activity (EC 2.8.2.33)
Where:
  CSE-PG = any of CSE-BCAN, CSE-BGN, CSE-CSPG5, CSE-NCAN, CSE-VCAN
  CSE-BCAN: with O-xylosyl-L-serine
  CSE-BGN: with O-xylosyl-L-serine
  CSE-CSPG5: with O-xylosyl-L-serine
  CSE-NCAN: with O-xylosyl-L-serine
  CSE-VCAN: with O-xylosyl-L-serine
Evidence (PubMed): 12874280
Follows, from another pathway: SLC35B2,3 exchange cytosolic PAPS with Golgi PAP
Followed by: step 8

Step 7. Chondroitin can be sulfated on position 6 of GalNAc by CHST3,7
Inputs: chondroitin(3)-core proteins + PAPS
Outputs: H+ + C6S-PG + PAP
Compartment: Golgi lumen
Enzyme or catalyst: CHST3,7 [Golgi membrane], chondroitin 6-sulfotransferase activity (EC 2.8.2.17)
Where:
  C6S-PG = any of C6S-BCAN, C6S-BGN, C6S-CSPG5, C6S-NCAN, C6S-VCAN
  C6S-BCAN: with O-xylosyl-L-serine
  C6S-BGN: with O-xylosyl-L-serine
  C6S-CSPG5: with O-xylosyl-L-serine
  C6S-NCAN: with O-xylosyl-L-serine
  C6S-VCAN: with O-xylosyl-L-serine
  CHST3,7 = any of CHST3, CHST7
Evidence (PubMed): 10781596, 9883891
Follows, from another pathway: SLC35B2,3 exchange cytosolic PAPS with Golgi PAP
Followed by: step 8

Step 8. CSPG is secreted
Inputs: CSPGs [Golgi lumen]
Outputs: CSPGs [extracellular region]
Where:
  CSPGs = any of C4S-PG, C6S-PG, CSE-PG, C2S6S-PG
  C2S6S-PG = any of C2S6S-BCAN, C2S6S-BGN, C2S6S-CSPG5, C2S6S-NCAN, C2S6S-VCAN
  C2S6S-BCAN: with O-xylosyl-L-serine
  C2S6S-BGN: with O-xylosyl-L-serine
  C2S6S-CSPG5: with O-xylosyl-L-serine
  C2S6S-NCAN: with O-xylosyl-L-serine
  C2S6S-VCAN: with O-xylosyl-L-serine
Evidence (PubMed): 10963998
Leads on, in another pathway, to: DSPG and CSPG translocate to the lysosome for degradation

Genes (18): bcan, bgn, chpf, chpf2, chst11, chst12, chst13, chst15, chst3, chst7, chst8, chsy1, chsy3, csgalnact1, csgalnact2, cspg5, ncan, vcan

Name of the pathway: CS-GAG biosynthesis
Reactome R-XTR-2022870; GO: chondroitin sulfate proteoglycan biosynthetic process (GO:0050650)

Parent pathway: Chondroitin sulfate/dermatan sulfate metabolism

Evidence (PubMed): 23774590, 12512856, 31885391, 17239764